Organism: Cruoricaptor ignavus M1214, genome GCF_014961145.1 (Bacteroidota); 3 of 8 orthologous groups of one pathway present.

- pdxA, 4-hydroxy-L-threonine phosphate dehydrogenase PdxA (COG1995; EC 1.1.1.262): IMZ16_RS08145 (WP_193439633.1, 361 aa)
- pdxJ, Pyridoxine 5'-phosphate synthase PdxJ (COG0854; EC 2.6.99.2): IMZ16_RS09340 (WP_193439812.1, 239 aa)
- pdxH, Pyridoxine/pyridoxamine 5'-phosphate oxidase (COG0259; EC 1.4.3.5): IMZ16_RS08915 (WP_073179793.1, 213 aa)
Not found in this genome: PdxB (COG1052), dxs (COG1154), pdxK (COG2240), SNZ1 (COG0214), SNZ2 (COG0311)

Pathway or system: Pyridoxal phosphate biosynthesis.
